Phospholipid biosynthesis in Cobetia marina JCM 21022

Genome GCF_001720485.1 (Gammaproteobacteria); 8 of 8 orthologous groups present.

- PlsB, Glycerol-3-phosphate O-acyltransferase (COG2937; EC 2.3.1.15): BFX80_RS02525 (WP_084207889.1, 843 aa), BFX80_RS03945 (WP_077375253.1, 418 aa)
  sn-glycerol 3-phosphate + an acyl-CoA = a 1-acyl-sn-glycero-3-phosphate + CoA
- PlsC, 1-acyl-sn-glycerol-3-phosphate acyltransferase (COG0204; EC 2.3.1.51): BFX80_RS00760 (WP_240499633.1, 253 aa), BFX80_RS01265 (WP_084207788.1, 630 aa), BFX80_RS03930 (WP_084208002.1, 281 aa), BFX80_RS11640 (WP_084208996.1, 300 aa)
  a 1-acyl-sn-glycero-3-phosphate + an acyl-CoA = a 1,2-diacyl-sn-glycero-3-phosphate + CoA
- CdsA, CDP-diglyceride synthetase (COG0575; EC 2.7.7.41): BFX80_RS01635 (WP_084207817.1, 267 aa)
  a 1,2-diacyl-sn-glycero-3-phosphate + CTP + H(+) = a CDP-1,2-diacyl-sn-glycerol + diphosphate
- Cls, Phosphatidylserine/phosphatidylglycerophosphate/cardiolipin synthase (COG1502; EC 2.7.8.8): BFX80_RS02530 (WP_084207890.1, 374 aa), BFX80_RS08335 (WP_077375918.1, 475 aa)
  a CDP-1,2-diacyl-sn-glycerol + L-serine = a 1,2-diacyl-sn-glycero-3-phospho-L-serine + CMP + H(+)
- Psd, Phosphatidylserine decarboxylase (COG0688; EC 4.1.1.65): BFX80_RS05930 (WP_077374230.1, 302 aa)
  a 1,2-diacyl-sn-glycero-3-phospho-L-serine + H(+) = a 1,2-diacyl-sn-glycero-3-phosphoethanolamine + CO2
- PgsA, Phosphatidylglycerophosphate synthase (COG0558; EC 2.7.8.5): BFX80_RS03670 (WP_084207971.1, 215 aa), BFX80_RS04595 (WP_077374945.1, 182 aa)
  a CDP-1,2-diacyl-sn-glycerol + sn-glycerol 3-phosphate = a 1,2-diacyl-sn-glycero-3-phospho-(1'-sn-glycero-3'-phosphate) + CMP + H(+)
- PgpA, Phosphatidylglycerophosphatase A (COG1267; EC 3.1.3.27): BFX80_RS04485 (WP_077374989.1, 157 aa)
  a 1,2-diacyl-sn-glycero-3-phospho-(1'-sn-glycero-3'-phosphate) + H2O = a 1,2-diacyl-sn-glycero-3-phospho-(1'-sn-glycerol) + phosphate
- PgpB, Membrane-associated phospholipid phosphatase (COG0671; EC 3.1.3.27): BFX80_RS11655 (WP_077372749.1, 183 aa), BFX80_RS13380 (WP_240499578.1, 484 aa)
  a 1,2-diacyl-sn-glycero-3-phospho-(1'-sn-glycero-3'-phosphate) + H2O = a 1,2-diacyl-sn-glycero-3-phospho-(1'-sn-glycerol) + phosphate
